A KEGG organism pathway
Organism: Delphinapterus leucas (beluga whale) (Eukaryotes > Animals > Mammals > Artiodactyla)
The steps and any description are KEGG's general ones. This genome's genes are matched to them by orthology.

Interactions and regulation (reference wiring, genes placed by orthology):
  111166690 [MHC1]/111170644 [MHC1]/111171394 [MHC1] activates 111171298 [TRAV].
  CD80/CD86 activates CD28.
  FASLG activates FAS.
  111178664 [MHC2] group (111178664 [MHC2], 111178666 [MHC2], 111178668 [MHC2], 111178925 [MHC2], 111178927 [MHC2], 111178928 [MHC2], 111178929 [MHC2], 111178931 [MHC2], 115801463 [MHC2], 115804208 [MHC2]) activates 111171298 [TRAV].
  CD40LG activates CD40.

Genes:
  111164169: LOW QUALITY PROTEIN: mast cell protease 3-like [K01353; EC 3.4.21.79]
  111164234: granzyme B-like isoform X1 [K01353; EC 3.4.21.79]
  TNF (111170657): tumor necrosis factor [K03156]
  CD40 (111170146): tumor necrosis factor receptor superfamily member 5 isoform X1 [K03160]
  CD40LG (111164543): CD40 ligand [K03161]
  FASLG (111170265): tumor necrosis factor ligand superfamily member 6 [K04389]
  FAS (111172519): tumor necrosis factor receptor superfamily member 6 isoform X1 [K04390]
  IFNG (111173770): interferon gamma [K04687]
  IL12A (111174517): interleukin-12 subunit alpha [K05406]
  CD80 (111167449): T-lymphocyte activation antigen CD80 isoform X1 [K05412]
  CD86 (111170962): T-lymphocyte activation antigen CD86 isoform X1 [K05413]
  IL12B (111170635): interleukin-12 subunit beta [K05425]
  IL5 (111182417): interleukin-5 [K05428]
  IL2 (111186150): interleukin-2 [K05429]
  IL4 (111182418): interleukin-4 [K05430]
  IL10 (111184748): interleukin-10 [K05443]
  CD28 (111171754): T-cell-specific surface glycoprotein CD28 [K06470]
  111166690: H-2 class I histocompatibility antigen, Q10 alpha chain-like isoform X1 [K06751]
  111170644: BOLA class I histocompatibility antigen, alpha chain BL3-7-like isoform X1 [K06751]
  111171394: BOLA class I histocompatibility antigen, alpha chain BL3-7-like [K06751]
  111178664: HLA class II histocompatibility antigen, DM beta chain isoform X1 [K06752]
  111178666: HLA class II histocompatibility antigen, DM alpha chain isoform X1 [K06752]
  111178668: HLA class II histocompatibility antigen, DO alpha chain-like [K06752]
  111178925: boLa class II histocompatibility antigen, DQB*0101 beta chain isoform X2 [K06752]
  111178927: HLA class II histocompatibility antigen, DQ alpha 2 chain [K06752]
  111178928: DLA class II histocompatibility antigen, DR-1 beta chain [K06752]
  111178929: HLA class II histocompatibility antigen, DRB1-4 beta chain isoform X1 [K06752]
  111178931: HLA class II histocompatibility antigen, DR alpha chain [K06752]
  115801463: HLA class II histocompatibility antigen, DO beta chain [K06752]
  115804208: LOW QUALITY PROTEIN: HLA class II histocompatibility antigen, DRB1-4 beta chain-like [K06752]
  PRF1 (111183477): perforin-1 [K07818]
  111171298: T cell receptor alpha chain V region [K10784]

The pathway described above: Allograft rejection - Delphinapterus leucas (beluga whale)
KEGG pathway dle05330
Class: Human Diseases > Immune disease

Allograft rejection is the consequence of the recipient's alloimmune response to nonself antigens expressed by donor tissues. After transplantation of organ allografts, there are two pathways of antigen presentation. In the direct pathway, recipient T cells react to intact allogeneic MHC molecules expressed on the surface of donor cells. This pathway would activate host CD4 or CD8 T cells. In contrast, donor MHC molecules (and all other proteins) shed from the graft can be taken up by host APCs and presented to recipient T cells in the context of self-MHC molecules - the indirect pathway. Such presentation activates predominantly CD4 T cells. A direct cytotoxic T-cell attack on graft cells can be made only by T cells that recognize the graft MHC molecules directly. Nontheless, T cells with indirect allospecificity can contribute to graft rejection by activating macrophages, which cause tissue injury and fibrosis, and are also likely to be important in the development of an alloantibody response to graft.
